Organism: Malus domestica
Source: MapMan bin assignment (PLAZA 5.0)

Subgroup 1 (3):
MD07G1151200, MD14G1083100, MD12G1087400

Subgroup 2 (11):
MD09G1013100 MD09G1115500 MD09G1115600 MD09G1115700 MD09G1115800 MD09G1115900 MD10G1098600 MD17G1013800 MD17G1107400 MD17G1107600 MD17G1107700

Subgroup 3 (8):
MD09G1171400, MD15G1284700, MD15G1081200, MD09G1171500, MD02G1173000, MD15G1284800, MD15G1081300, MD02G1172900

Subgroup 4 (1):
MD15G1421100

MapMan bin: Lipid metabolism > lipid degradation > triacylglycerol lipase activities > diacyl-/triacylglycerol lipase activities
Identifier: 5.7.1.2
Parent bin: Lipid metabolism > lipid degradation > triacylglycerol lipase activities
Child terms with annotated genes: Lipid metabolism > lipid degradation > triacylglycerol lipase activities > diacyl-/triacylglycerol lipase activities > lipase (Patatin/SDP) (3); Lipid metabolism > lipid degradation > triacylglycerol lipase activities > diacyl-/triacylglycerol lipase activities > lipase (LIP) (11); Lipid metabolism > lipid degradation > triacylglycerol lipase activities > diacyl-/triacylglycerol lipase activities > lipase (OBL) (8); Lipid metabolism > lipid degradation > triacylglycerol lipase activities > diacyl-/triacylglycerol lipase activities > lipase (ATGL) (1)
